Organism: Saccharum spontaneum
Source: MapMan bin assignment (PLAZA 5.0)

Genes assigned to this bin (3):
- Sspon.08G0010820-1A
- Sspon.08G0010820-2B
- Sspon.08G0010820-3D

MapMan bin: Protein modification > glycosylation > N-linked glycosylation > complex N-glycan maturation > class-II alpha-mannosidase II
Identifier: 18.1.1.6.4
Parent bin: Protein modification > glycosylation > N-linked glycosylation > complex N-glycan maturation
